Drug metabolism - other enzymes - Phasianus colchicus (Ring-necked pheasant)
KEGG pathway pcoc00983
Organism: Phasianus colchicus (Ring-necked pheasant) (Eukaryotes > Animals > Birds > Galliformes)
Derived from the reference map by orthology, which does not show that the pathway is active here.
Class: Metabolism > Xenobiotics biodegradation and metabolism

Reactions:
* Capecitabine (JAN/USP/INN) => 5'-Deoxy-5-fluorocytidine. Capecitabine + H2O <=> 5'-Deoxy-5-fluorocytidine + 1-Pentanol + CO2 (R08220, EC 3.1.1.1). Catalysed by carboxylesterase 1: 116244063.
* 5'-Deoxy-5-fluorocytidine => Doxifluridine (JP19/INN). 5'-Deoxy-5-fluorocytidine + H2O <=> 5'-Deoxy-5-fluorouridine + Ammonia (R08221, EC 3.5.4.5). Catalysed by cytidine deaminase: CDA (116242607).
* Fluorouracil (JP19/USP/INN) => 5,6-Dihydro-5-fluorouracil. 5-FU + NADPH + H+ <=> 5,6-Dihydro-5-fluorouracil + NADP+ (R08226, EC 1.3.1.2). Catalysed by dihydropyrimidine dehydrogenase (NADP+): DPYD (116243498).
* 5,6-Dihydro-5-fluorouracil => alpha-Fluoro-beta-ureidopropionic acid. 5,6-Dihydro-5-fluorouracil + H2O <=> alpha-Fluoro-beta-ureidopropionic acid (R08227, EC 3.5.2.2). Catalysed by dihydropyrimidinase: DPYS (116227673).
* alpha-Fluoro-beta-ureidopropionic acid => alpha-Fluoro-beta-alanine. alpha-Fluoro-beta-ureidopropionic acid + H2O <=> alpha-Fluoro-beta-alanine + CO2 + Ammonia (R08228, EC 3.5.1.6). Catalysed by beta-ureidopropionase: UPB1 (116228464).
* Fluorouracil (JP19/USP/INN) <=> 5-Fluorouridine. 5-FU + alpha-D-Ribose 1-phosphate <=> 5-Fluorouridine + Orthophosphate (R08229, EC 2.4.2.3). Catalysed by uridine phosphorylase: UPP1 (116226335), UPP2 (116227477).
* 5-Fluorouridine => 5-Fluorouridine monophosphate. 5-Fluorouridine + ATP <=> 5-Fluorouridine monophosphate + ADP (R08232, EC 2.7.1.48). Catalysed by uridine kinase: UCKL1 (116226602), UCK2 (116230465), 116230663, UCK1 (116234266).
* 5-Fluorouridine monophosphate => 5-Fluorouridine diphosphate. ATP + 5-Fluorouridine monophosphate <=> ADP + 5-Fluorouridine diphosphate (R11891, EC 2.7.4.14). Catalysed by UMP-CMP kinase: CMPK1 (116234450).
* 5-Fluorouridine diphosphate => 5-Fluorodeoxyuridine diphosphate. 5-Fluorodeoxyuridine diphosphate + Thioredoxin disulfide + H2O <=> 5-Fluorouridine diphosphate + Thioredoxin (R11893, EC 1.17.4.1). Catalysed by ribonucleoside-diphosphate reductase subunit M1: RRM1 (116232705); ribonucleoside-diphosphate reductase subunit M2: RRM2B (116227540), RRM2 (116240611).
* 5-Fluorodeoxyuridine diphosphate => 5-Fluorodeoxyuridine triphosphate. ATP + 5-Fluorodeoxyuridine diphosphate <=> ADP + 5-Fluorodeoxyuridine triphosphate (R11895, EC 2.7.4.6). Catalysed by nucleoside-diphosphate kinase: NME3 (116230290), NME4 (116230292), 116232403, 116232404, NME6 (116238653), NME7 (116242439).
* 5-Fluorodeoxyuridine triphosphate => 5-Fluorodeoxyuridine monophosphate. 5-Fluorodeoxyuridine triphosphate + H2O <=> 5-Fluorodeoxyuridine monophosphate + Diphosphate (R11896, EC 3.6.1.23). Catalysed by dUTP diphosphatase: DUT (116225311).
* 5-Fluorodeoxyuridine monophosphate => 5-Fluorodeoxyuridine diphosphate. ATP + 5-Fluorodeoxyuridine monophosphate <=> ADP + 5-Fluorodeoxyuridine diphosphate (R11892, EC 2.7.4.14). Catalysed by UMP-CMP kinase: CMPK1.
* 5-Fluorouridine diphosphate => 5-Fluorouridine triphosphate. ATP + 5-Fluorouridine diphosphate <=> ADP + 5-Fluorouridine triphosphate (R11894, EC 2.7.4.6). Catalysed by nucleoside-diphosphate kinase: NME3, NME4, 116232403, 116232404, NME6, NME7.
* Floxuridine (USP/INN) => 5-Fluorodeoxyuridine monophosphate. 5-Fluorodeoxyuridine + ATP <=> 5-Fluorodeoxyuridine monophosphate + ADP (R08233, EC 2.7.1.21). Catalysed by thymidine kinase: TK1 (116232547), TK2 (116243619).
* Fluorouracil (JP19/USP/INN) => 5-Fluorouridine monophosphate. 5-FU + 5-Phospho-alpha-D-ribose 1-diphosphate <=> 5-Fluorouridine monophosphate + Diphosphate (R08231, EC 2.4.2.10). Catalysed by uridine monophosphate synthetase: UMPS (116227386).
* Mercaptopurine (INN) => 6-Thiourate. 6-Mercaptopurine + 2 H2O + 2 Oxygen <=> 6-Thiourate + 2 Hydrogen peroxide (R08235, EC 1.17.3.2). Catalysed by xanthine dehydrogenase/oxidase: XDH (116235286).
* Mercaptopurine (INN) => 6-Methylmercaptopurine. 6-Mercaptopurine + S-Adenosyl-L-methionine <=> 6-Methylmercaptopurine + S-Adenosyl-L-homocysteine (R08236, EC 2.1.1.67). Catalysed by thiopurine S-methyltransferase: TPMT (116239997).
* 6-Methylmercaptopurine => 6-Methylthiopurine 5'-monophosphate ribonucleotide. 6-Methylmercaptopurine + 5-Phospho-alpha-D-ribose 1-diphosphate <=> 6-Methylthiopurine 5'-monophosphate ribonucleotide + Diphosphate (R08238, EC 2.4.2.8). Catalysed by hypoxanthine phosphoribosyltransferase: HPRT1 (116229631), 116243664.
* Mercaptopurine (INN) => 6-Thioinosine-5'-monophosphate. 6-Mercaptopurine + 5-Phospho-alpha-D-ribose 1-diphosphate <=> 6-Thioinosine-5'-monophosphate + Diphosphate (R08237, EC 2.4.2.8). Catalysed by hypoxanthine phosphoribosyltransferase: HPRT1, 116243664.
* 6-Thioinosine-5'-monophosphate => 6-Methylthiopurine 5'-monophosphate ribonucleotide. 6-Thioinosine-5'-monophosphate + S-Adenosyl-L-methionine <=> 6-Methylthiopurine 5'-monophosphate ribonucleotide + S-Adenosyl-L-homocysteine (R08239, EC 2.1.1.67). Catalysed by thiopurine S-methyltransferase: TPMT.
* 6-Thioinosine-5'-monophosphate => 6-Thioxanthine 5'-monophosphate. 6-Thioinosine-5'-monophosphate + NAD+ + H2O <=> 6-Thioxanthine 5'-monophosphate + NADH + H+ (R08240, EC 1.1.1.205). Catalysed by IMP dehydrogenase: IMPDH2 (116237464).
* 6-Thioxanthine 5'-monophosphate => 6-Thioguanosine monophosphate. 6-Thioxanthine 5'-monophosphate + ATP + L-Glutamine + H2O <=> 6-Thioguanosine monophosphate + AMP + Diphosphate + L-Glutamate (R08244, EC 6.3.5.2). Catalysed by GMP synthase (glutamine-hydrolysing): GMPS (116235461).
* 6-Thioguanosine monophosphate => 6-Methylthioguanosine monophosphate. 6-Thioguanosine monophosphate + S-Adenosyl-L-methionine <=> 6-Methylthioguanosine monophosphate + S-Adenosyl-L-homocysteine (R08246, EC 2.1.1.67). Catalysed by thiopurine S-methyltransferase: TPMT.
* 6-Mercaptopurine ribonucleoside triphosphate => 6-Thioinosine-5'-monophosphate. 6-Mercaptopurine ribonucleoside triphosphate + H2O <=> 6-Thioinosine-5'-monophosphate + Diphosphate (R08243, EC 3.6.1.66). Catalysed by XTP/dITP diphosphohydrolase: ITPA (116230496).
* Tioguanine (INN) => 6-Thioguanosine monophosphate. Thioguanine + 5-Phospho-alpha-D-ribose 1-diphosphate <=> 6-Thioguanosine monophosphate + Diphosphate (R08245, EC 2.4.2.8). Catalysed by hypoxanthine phosphoribosyltransferase: HPRT1, 116243664.
* Isoniazid (JP19/USP/INN) => N-Acetylisoniazid. Acetyl-CoA + Isoniazid <=> CoA + N-Acetylisoniazid (R08248, EC 2.3.1.5). Catalysed by arylamine N-acetyltransferase: 116244056, 116244057, 116244058.
* N-Acetylisoniazid => Isonicotinic acid + Acetylhydrazine. N-Acetylisoniazid + H2O <=> Acetylhydrazine + Isonicotinic acid (R08249, EC 3.1.1.1). Catalysed by carboxylesterase 1: 116244063.
* Acetylhydrazine => N,N'-Diacetylhydrazine. Acetyl-CoA + Acetylhydrazine <=> CoA + N,N'-Diacetylhydrazine (R08250, EC 2.3.1.5). Catalysed by arylamine N-acetyltransferase: 116244056, 116244057, 116244058.
* Hydrazine => Acetylhydrazine. Acetyl-CoA + Hydrazine <=> CoA + Acetylhydrazine (R11902, EC 2.3.1.5). Catalysed by arylamine N-acetyltransferase: 116244056, 116244057, 116244058.
* Hepatotoxins => R-S-Glutathione. Hepatotoxins + Glutathione <=> R-S-Glutathione (R11905, EC 2.5.1.18). Catalysed by glutathione S-transferase: MGST2 (116226100), MGST1 (116226893), 116228481, GSTT2B (116228483), MGST3 (116230470), GSTO1 (116231643), 116238756, 116240399, 116240643, 116240797, 116240798.
* Isoniazid (JP19/USP/INN) => Hydrazine + Isonicotinic acid. Isoniazid + H2O <=> Isonicotinic acid + Hydrazine (R08251, EC 3.1.1.1). Catalysed by carboxylesterase 1: 116244063.
* Irinotecan (INN) => SN-38. Irinotecan + H2O <=> SN-38 + 1,4'-Bipiperidine-1'-carboxylic acid (R08255, EC 3.1.1.1). Catalysed by carboxylesterase 1: 116244063.
* SN-38 => SN38 glucuronide. SN-38 + UDP-glucuronate <=> SN38 glucuronide + UDP (R08259, EC 2.4.1.17). Catalysed by glucuronosyltransferase: 116231206, 116235976, 116235978, 116235980, 116235981, 116236027, 116236028, 116236029.
* SN38 glucuronide => SN-38. SN38 glucuronide + H2O <=> SN-38 + D-Glucuronate (R08260, EC 3.2.1.31). Catalysed by beta-glucuronidase: GUSB (116228109).
* NPC => SN-38. NPC + H2O <=> SN-38 + 4-Amino-1-piperidinecarboxylic acid (R08258, EC 3.1.1.1). Catalysed by carboxylesterase 1: 116244063.
* Isoniazid (JP19/USP/INN) => Isonicotinoyl radical. Isoniazid + Hydrogen peroxide <=> Isonicotinoyl radical + Diimine + 2 H2O (R11906, EC 1.11.2.2). Catalysed by myeloperoxidase: MPO (116228224).
